Beta-carotene biosynthesis in Absidia glauca

Class: Carotenoid biosynthesis. Proteins placed by automatic annotation (unreviewed entries).

Member: lycopene beta-cyclase (EC 5.5.1.19); 15-cis-phytoene synthase (EC 2.5.1.32). Genes: ABSGL_03802.1 scaffold 4673 (A0A163JBT5)
  all-trans-lycopene = gamma-carotene [RHEA:32219]
  gamma-carotene = all-trans-beta-carotene [RHEA:32239]
  2 (2E,6E,10E)-geranylgeranyl diphosphate = 15-cis-phytoene + 2 diphosphate [RHEA:34475]
Member: lycopene beta-cyclase (EC 5.5.1.19); 15-cis-phytoene synthase (EC 2.5.1.32). Genes: ABSGL_02064.1 scaffold 2596 (A0A163LU61)
  gamma-carotene = all-trans-beta-carotene [RHEA:32239]
  all-trans-lycopene = gamma-carotene [RHEA:32219]
  2 (2E,6E,10E)-geranylgeranyl diphosphate = 15-cis-phytoene + 2 diphosphate [RHEA:34475]
